Organism: Lolium perenne
Source: MapMan bin assignment (PLAZA 5.0)

Genes assigned to this bin (5):
V3.Lp_chr2_0G15872, V3.Lp_chr4_0G11584, V3.Lp_chr4_0G14394, V3.Lp_chr4_0G6528, V3.Lp_chr5_0G6954

MapMan bin: Chromatin organisation > nucleosome remodeling > SWI/SNF chromatin remodeling complexes > core modules > component SWI3
Identifier: 12.4.1.1.2
Parent bin: Chromatin organisation > nucleosome remodeling > SWI/SNF chromatin remodeling complexes > core modules
